Organism: Oryza brachyantha
Source: MapMan bin assignment (PLAZA 5.0)

Genes assigned to this bin (8):
- OB08G23460
- OB01G33260
- OB04G20390
- OB09G16810
- OB08G25340
- OB11G11270
- OB02G36730
- LOC102718767 (zinc-finger homeodomain protein 1)

MapMan bin: RNA biosynthesis > transcriptional regulation > Homeobox  transcription factor superfamily > transcription factor (zf-HD)
Identifier: 15.5.3.12
Parent bin: RNA biosynthesis > transcriptional regulation > Homeobox  transcription factor superfamily
